Organism: Citrus clementina
Source: MapMan bin assignment (PLAZA 5.0)

Genes assigned to this bin (7):
- LOC18034050 (branched-chain-amino-acid aminotransferase 6)
- LOC18034431 (branched-chain-amino-acid aminotransferase 6)
- LOC18034587 (branched-chain-amino-acid aminotransferase 2, chloroplastic)
- LOC18035105 (branched-chain-amino-acid aminotransferase 6)
- LOC18036604 (branched-chain amino acid aminotransferase 2, chloroplastic)
- LOC18040648 (branched-chain-amino-acid aminotransferase 2, chloroplastic)
- LOC18041601 (branched-chain-amino-acid aminotransferase 2, chloroplastic)

MapMan bin: Amino acid metabolism > biosynthesis > pyruvate family > pyruvate-derived amino acids > valine/leucine/isoleucine aminotransferase
Identifier: 4.1.3.2.4
Parent bin: Amino acid metabolism > biosynthesis > pyruvate family > pyruvate-derived amino acids
